Disease: hypersplenism
Species: Mus musculus
Database: Rat Genome Database disease ontology annotations
Description: Condition characterized by splenomegaly, some reduction in the number of circulating blood cells in the presence of a normal or hyperactive bone marrow, and the potential for reversal by splenectomy.
Identifier: DOID:6376
Synonyms: hypersplenia; splenic anemia; splenic anemias
Parent terms: is a splenic disease
Evidence codes: ISO sequence orthology

Genes annotated directly (1):
- Fas (Fas cell surface death receptor): ISO from CTD PMID:15877736
